Predicted complex DCTD-FXR2
Organism: Homo sapiens
Complex Portal accession: CPX-18153

Components:
DCTD (Deoxycytidylate deaminase, UniProt P32321)
FXR2 (RNA-binding protein FXR2, UniProt P51116)

hu.MAP: huMAP3_14383.1
Evidence: machine learning method evidence used in automatic assertion (ECO:0008004)